2714358.3 (emmamglass/ProbioticsAndWomensHealth): Lipopolysaccharide biosynthesis
Organism: Pusillibacter faecalis
4 reactions and 4 genes.
The model file names no subsystems; reactions are grouped by the subsystem or pathway that their identifiers have in BiGG, VMH, KEGG or MetaCyc, so a group may be only a fragment of its pathway.
Identifiers like bacc:BRDCF_p905 are KEGG genes, often of other species, which seem to stand in for this genome's matching genes.

1. Udp-2,3-Bis(3-Hydroxytetradecanoyl)Glucosamine:2,3-Bis-(3-Hydroxytetradecanoyl)-Alpha-D-Glucosaminyl-1-Phosphate 2,3-Bis(3-Hydroxytetradecanoyl)-Glucosaminyltransferase (rxn03159_c), EC 2.4.1.182
   UDP-2,3-bis(3-hydroxytetradecanoyl)glucosamine + Lipid X ⇌ Lipid A disaccharide + UDP  (cytosol)
   Genes: bacc:BRDCF_p905

2. CTP:3-deoxy-D-manno-octulosonate cytidylyltransferase (rxn02405_c), EC 2.7.7.38
   KDO + CTP → CMP-KDO + PPi + H+  (cytosol)
   Genes: lyj:FKV23_08795

3. Endotoxin Synthesis (myristoyl transferase) (rxn06848_c), EC 2.3.1.-
   kdo2-lipid a + ACP ⇌ Lauroyl-KDO2-lipid IV(A) + Myristoyl-ACP  (cytosol)
   Genes: btrh:F543_17070

4. LpxC deacetylase (rxn31098_c), EC 3.5.1.108
   UDP-3-O-(beta-hydroxymyristoyl)-N-acetylglucosamine + H2O ⇌ UDP-3-O-(beta-hydroxymyristoyl)-D-glucosamine + Acetate  (cytosol)
   Genes: bpo:BP951000_0642

Genes: bacc:BRDCF_p905, lyj:FKV23_08795, btrh:F543_17070, bpo:BP951000_0642